EMBL GEMs Dyadobacter alkalitolerans DSM 23607: genome-scale metabolic model of Dyadobacter alkalitolerans DSM 23607
Built automatically with CarveMe from the RefSeq genome (Machado et al. 2018, PMID 30192979).

The model has 1624 reactions, 1163 metabolites and 755 genes. Metabolites by compartment: cytosol 823, periplasm 185, extracellular space 155.
The model file names no subsystems; reactions are grouped by the subsystem or pathway that their identifiers have in BiGG, VMH, KEGG or MetaCyc, so a group may be only a fragment of its pathway.

Subsystems (reactions, genes):
- Exchange and demand reactions: 154, 0
- Cell Envelope Biosynthesis: 115, 49
- Glycerophospholipid metabolism: 112, 18
- Cofactor and Prosthetic Group Biosynthesis: 108, 96
- Transport, Inner Membrane: 107, 38
- Alternate Carbon Metabolism: 106, 94
- Nucleotide Salvage Pathway: 89, 59
- Transport, Outer Membrane Porin: 74, 5
- Lipopolysaccharide Biosynthesis / Recycling: 65, 28
- Transport: 54, 33
- Transport, extracellular: 43, 26
- Membrane Lipid Metabolism: 43, 22
- Murein Recycling: 25, 13
- Arginine and proline metabolism: 24, 18
- Purine and Pyrimidine Biosynthesis: 23, 21
- Glycolysis / Gluconeogenesis: 21, 33
- Inorganic Ion Transport and Metabolism: 20, 17
- Transport, Outer Membrane: 19, 8
- Tyrosine, Tryptophan, and Phenylalanine Metabolism: 19, 23
- Valine, leucine, and isoleucine metabolism: 18, 15
- Methionine Metabolism: 18, 14
- Reactions with no subsystem: 17, 12
- Lysine metabolism: 16, 7
- Amino acids and related molecules: 16, 12
- Citric Acid Cycle: 13, 15
- Folate Metabolism: 13, 9
- Histidine metabolism: 13, 12
- Threonine and Lysine Metabolism: 12, 14
- Murein Biosynthesis: 12, 8
- Cysteine Metabolism: 11, 18
- Oxidative Phosphorylation: 11, 21
- Pentose phosphate pathway: 10, 16
- Glycine and Serine Metabolism: 9, 11
- Alanine and Aspartate Metabolism: 8, 12
- 4 hydroxyphenylacetate catabolism: 7, 3
- Glutamate metabolism: 7, 9
- Lipids: 6, 5
- Pyruvate metabolism: 6, 6
- Vitamins and Cofactor Biosynthesis: 6, 3
- Nitrogen metabolism: 6, 5
- Amino Acid Metabolism: 6, 6
- Methylglyoxal Metabolism: 5, 6
- Sulfur metabolism: 5, 3
- Valine, leucine and isoleucine degradation: 5, 2
- Fatty acid activation: 5, 1
- PHAs Metabolism: 4, 1
- Aromatic Compound degradation: 4, 3
- Galactose metabolism: 4, 2
- Carbohydrates and related molecules: 4, 3
- Pyrimidine metabolism: 4, 3
- Anaplerotic Reactions: 4, 5
- Fatty Acid Degradation: 3, 4
- Riboflavin metabolism: 3, 3
- Propanoate metabolism: 3, 4
- Butanoate metabolism: 3, 4
- Nucleotide Metabolism: 3, 3
- TCA cycle: 3, 5
- Other Amino Acid Metabolism: 3, 3
- Purine metabolism: 3, 1
- Terpenoid backbone biosynthesis: 3, 2
- Fatty Acid Metabolism: 3, 0
- Central Metabolism: 3, 6
- Mannan Metabolism: 3, 1
- Glycine, serine, alanine, and threonine metabolism: 3, 2
- Glyoxylate Metabolism: 3, 2
- NAD Metabolism: 3, 3
- Nucleotides and nucleic acids: 2, 2
- Nucleotides: 2, 3
- Glycerolipid metabolism: 2, 3
- Redox Metabolism: 2, 3
- Glycine, serine and threonine metabolism: 2, 1
- Folate biosynthesis: 2, 2
- Fructose and mannose metabolism: 2, 2
- Glucan Metabolism: 2, 1
- Glyoxylate and dicarboxylate metabolism: 2, 1
- Glutathione metabolism: 2, 2
- Starch and sucrose metabolism: 2, 4
- Membrane bioenergetics: 2, 2
- Biomass and maintenance functions: 2, 3
- Gluconeogenesis: 2, 1
- Respiration: 2, 3
- Pentose and glucuronate interconversions: 2, 1
- Xylan Metabolism: 2, 1
- Ubiquinone and other terpenoid-quinone biosynthesis: 1, 1
- Carbohydrate Metabolism: 1, 1
- Thiamine metabolism: 1, 0
- IMP Biosynthesis: 1, 2
- Stickland Reaction: 1, 1
- Starch metabolism: 1, 1
- Phenylalanine, tyrosine and tryptophan biosynthesis: 1, 2
- Cellulose Metabolism: 1, 0
- Transport, ABC system: 1, 0
- Alternate Carbon and Nitrogen source, Amines and Polyamines Metabolism: 1, 1
- UTP/CTP de novo Synthesis: 1, 1
- Aromatic Compounds Degradation, B Ketoadipate pathway: 1, 1
- Methane metabolism: 1, 2
- Energy Metabolism: 1, 0
- Photosynthesis: 1, 0
- Glycolysis: 1, 2
- One carbon pool by folate: 1, 2
- Membrane Metabolism: 1, 0
- Glycogen Metabolism: 1, 1
- Tyrosine metabolism: 1, 1
- Respiratory chain: 1, 1
- Laminarine Metabolism: 1, 1
- Inositol phosphate metabolism: 1, 1
- 1 2 Propanediol Catabolism: 1, 1
- Inositol Metabolism: 1, 1
- Wood Ljungadhl Pathway: 1, 0
- Nicotinate and nicotinamide metabolism: 1, 1
- Other: 1, 0
- Nitrite metabolism: 1, 1
- Arabinogalactan biosynthesis: 1, 1
- Aromatic Acid Breakdown: 1, 1
- Vitamin B6 metabolism: 1, 2
- Pyridoxine Metabolism: 1, 1
- Alternate Carbon source: 1, 0
- Cofactor Metabolism: 1, 1
- Phosphate and sulfur: 1, 1
- Lipopolysaccharide biosynthesis: 1, 1
- Cofactor and Prosthetic Group Metabolism: 1, 5
- Tryptophan metabolism: 1, 1

Biomass reaction Biomass reaction: 0.000215957 10-Formyltetrahydrofolate + 0.497466 L-Alanine + 0.000215957 S-Adenosyl-L-methionine + 0.286451 L-Arginine + 0.233442 L-Asparagine + 0.233442 L-Aspartate + 52.4155 ATP + 0.00504062 Calcium + 0.00504062 Chloride + 0.000557809 Coenzyme A + 9.68419e-05 Co2+ + 0.129292 CTP + 0.000686609 Cu2+ + 0.0886878 L-Cysteine + 0.0253397 DATP + 0.0261638 DCTP + 0.0261638 DGTP + 0.0253397 DTTP + 0.000215957 Flavin adenine dinucleotide oxidized + 0.00650293 Fe2+ + 0.00756142 Fe3+ + 0.254849 L-Glutamine + 0.254849 L-Glutamate + 0.59329 Glycine + 0.208303 GTP + 47.0666 H2O + 0.0917461 L-Histidine + 0.281354 L-Isoleucine + 0.189029 Potassium + 0.436303 L-Leucine + 0.332324 L-Lysine + 0.148832 L-Methionine + 0.00840103 Magnesium + 0.000215957 5,10-Methylenetetrahydrofolate + 0.000669178 Mn2+ + 9.68419e-05 Menaquinol 8 + 0.00177318 Nicotinamide adenine dinucleotide + 0.000432883 Nicotinamide adenine dinucleotide phosphate + 0.179414 L-Phenylalanine + 0.214074 L-Proline + 0.000215957 Pyridoxal 5'-phosphate + 0.000215957 Riboflavin + 0.208977 L-Serine + 0.004201 Sulfate + 0.000215957 5,6,7,8-Tetrahydrofolate + 0.000215957 Thiamine diphosphate + 0.245675 L-Threonine + 0.0550478 L-Tryptophan + 0.133541 L-Tyrosine + 0.0968419 Undecaprenyl-diphospho-N-acetylmuramoyl-(N-acetylglucosamine)-L-ala-D-glu-meso-2,6-diaminopimeloyl-D-ala-D-ala + 0.139553 UTP + 0.409798 L-Valine + 0.000330231 Zinc => 52.2462 ADP + 52.2462 H+ + 52.242 Phosphate + 0.749462 Diphosphate